Serine biosynthesis in Demequina sediminis NBRC 112286

Genome GCF_030296675.1 (Actinomycetota); 4 of 4 orthologous groups present.

- SerA, Phosphoglycerate dehydrogenase (COG0111; EC 1.1.1.95): QUE44_RS00905 (WP_286215374.1, 316 aa)
- SerC, Phosphoserine aminotransferase (COG1932; EC 2.6.1.52): QUE44_RS08365 (WP_286214073.1, 374 aa)
- SerB, Phosphoserine phosphatase (COG0560; EC 3.1.3.3): QUE44_RS04885 (WP_286216195.1, 211 aa), QUE44_RS09085 (WP_286214200.1, 265 aa), QUE44_RS11905 (WP_286214804.1, 288 aa)
- GlyA, Glycine/serine hydroxymethyltransferase (COG0112; EC 2.1.2.1): QUE44_RS13220 (WP_286215126.1, 430 aa)
